EMBL GEMs Mastigocoleus testarum BC008: Anaplerotic Reactions
Organism: Mastigocoleus testarum BC008
4 reactions and 4 genes.
The model file names no subsystems; reactions are grouped by the subsystem or pathway that their identifiers have in BiGG, VMH, KEGG or MetaCyc, so a group may be only a fragment of its pathway.

1. Malic enzyme (NADP), EC 1.1.1.40
   L-Malate + NADP+ → CO2 + NADPH + Pyruvate  (cytosol)
   Genes: WP_027842644.1

2. Inorganic diphosphatase, EC 3.6.1.1
   H2O + Diphosphate → H+ + 2 Phosphate  (cytosol)
   Genes: WP_027838850.1 or WP_027846460.1

3. Inorganic triphosphatase, EC 3.6.1.25
   H2O + Inorganic triphosphate → H+ + Phosphate + Diphosphate  (cytosol)
   Genes: WP_027846460.1

4. Phosphoenolpyruvate carboxylase, EC 4.1.1.31
   CO2 + H2O + Phosphoenolpyruvate → H+ + Oxaloacetate + Phosphate  (cytosol)
   Genes: WP_027845991.1

Genes: WP_027842644.1, WP_027838850.1, WP_027846460.1, WP_027845991.1